Organism: Oxalobacter formigenes HC-1, genome GCF_002127965.1 (Betaproteobacteria); 2 of 24 orthologous groups of one pathway present.

- PduO, Cob(II)alamin adenosyltransferase (COG2096; EC 2.5.1.17): BRW83_RS01385 (WP_005882241.1, 179 aa)
- CbiB, Cobalamin biosynthesis protein CobD/CbiB (COG1270; EC 6.3.1.10): BRW83_RS03210 (WP_005881593.1, 316 aa)
Not found in this genome: CysG (COG0007), CobF (COG2243), CobJ (COG1010), CobM (COG2875), CobK (COG2099), CobL (COG2241), CobL (COG2242), CobH (COG2082), CobB (COG1797), CobN (COG1429), CobT2 (COG4547), BtuR (COG2109), CobQ (COG1492), CobY (COG2266), CobU (COG2087), CobS (COG0368), CbiK (COG4822), SirB (COG2138), CbiG (COG2073), CbiD (COG1903), CobT (COG2038), CbiZ (COG1865)

Pathway or system: Cobalamine/B12 biosynthesis.
